Glycolysis in Anaerobranca gottschalkii DSM 13577

Class: Carbohydrate degradation. Proteins placed by automatic annotation (unreviewed entries).

Sub-pathway: D-glyceraldehyde 3-phosphate and glycerone phosphate from D-glucose
Step 2 of 4: glucose-6-phosphate isomerase (EC 5.3.1.9). Genes: pgi (SAMN03080614_10851, A0A1I0CQJ7)
  alpha-D-glucose 6-phosphate = beta-D-fructose 6-phosphate [RHEA:11816]
Step 3 of 4: 6-phosphofructokinase (EC 2.7.1.11). Genes: pfkA (SAMN03080614_10808, A0A1I0CKW5)
  beta-D-fructose 6-phosphate + ATP = beta-D-fructose 1,6-bisphosphate + ADP + H(+) [RHEA:16109]

Sub-pathway: D-glyceraldehyde 3-phosphate from glycerone phosphate
Step 1 of 1: triose-phosphate isomerase (EC 5.3.1.1). Genes: tpiA (SAMN03080614_10225, A0A1I0AHV2)
  D-glyceraldehyde 3-phosphate = dihydroxyacetone phosphate [RHEA:18585]

Sub-pathway: pyruvate from D-glyceraldehyde 3-phosphate
Step 2 of 5: phosphoglycerate kinase (EC 2.7.2.3). Genes: pgk (SAMN03080614_10224, A0A1I0AI35)
  (2R)-3-phosphoglycerate + ATP = (2R)-3-phospho-glyceroyl phosphate + ADP [RHEA:14801]
Step 3 of 5: phosphoglycerate mutase (2,3-diphosphoglycerate-dependent) (EC 5.4.2.11); phosphoglycerate mutase (2,3-diphosphoglycerate-independent) (EC 5.4.2.12). Genes: gpmI (SAMN03080614_10226, A0A1I0AHY0)
  (2R)-2-phosphoglycerate = (2R)-3-phosphoglycerate [RHEA:15901]
Step 4 of 5: phosphopyruvate hydratase (EC 4.2.1.11). Genes: eno (SAMN03080614_10227, A0A1I0AI62)
  (2R)-2-phosphoglycerate = phosphoenolpyruvate + H2O [RHEA:10164]
Step 5 of 5: pyruvate kinase (EC 2.7.1.40). Genes: SAMN03080614_10807 (A0A1I0CKU7)
  pyruvate + ATP = phosphoenolpyruvate + ADP + H(+) [RHEA:18157]
